C21-steroid hormone metabolism in Chauna torquata

Class: Lipid metabolism. Proteins placed by automatic annotation (unreviewed entries).

Member: cholesterol monooxygenase (side-chain-cleaving) (EC 1.14.15.6). Genes: Cyp11a1 (CHATOR_R04729, A0A7L0KDH5)
  6 reduced [adrenodoxin] + cholesterol + 3 O2 + 6 H(+) = 4-methylpentanal + pregnenolone + 6 oxidized [adrenodoxin] + 4 H2O [RHEA:35739]
